Oxidative phosphorylation - Paracoccus aminophilus
KEGG pathway pami00190
Organism: Paracoccus aminophilus (Prokaryotes > Bacteria > Alphaproteobacteria > Paracoccus)
The steps and any description are KEGG's general ones. This genome's genes are matched to them by orthology.
Class: Metabolism > Energy metabolism

## Reactions
Succinate + Quinone => Fumarate + Hydroquinone. Quinone + Succinate <=> Hydroquinone + Fumarate (R02164, EC 1.3.5.1). Catalysed by succinate dehydrogenase flavoprotein subunit: JCM7686_2567; succinate dehydrogenase iron-sulfur subunit: JCM7686_2564; succinate dehydrogenase cytochrome b subunit: JCM7686_2569; succinate dehydrogenase membrane anchor subunit: JCM7686_2568.
Ubiquinone + NADH + H+ => Ubiquinol + NAD+. Ubiquinone + NADH + H+ + 4 H+ <=> Ubiquinol + NAD+ + 4 H+ (R11945, EC 7.1.1.2). Catalysed by NADH-quinone oxidoreductase subunit A: JCM7686_2513; NADH-quinone oxidoreductase subunit B: JCM7686_2512; NADH-quinone oxidoreductase subunit C: JCM7686_2511; NADH-quinone oxidoreductase subunit D: JCM7686_2510; NADH-quinone oxidoreductase subunit E: JCM7686_2509; NADH-quinone oxidoreductase subunit F: JCM7686_2506; NADH-quinone oxidoreductase subunit G: JCM7686_2503; NADH-quinone oxidoreductase subunit H: JCM7686_2501; NADH-quinone oxidoreductase subunit I: JCM7686_2499; NADH-quinone oxidoreductase subunit J: JCM7686_2497; NADH-quinone oxidoreductase subunit K: JCM7686_2496; NADH-quinone oxidoreductase subunit L: JCM7686_2495; NADH-quinone oxidoreductase subunit M: JCM7686_2494; NADH-quinone oxidoreductase subunit N: JCM7686_2493.

## Other genes on the map
JCM7686_pAMI4p284: NADH dehydrogenase [K03885; EC 1.6.5.9]
JCM7686_3040: ubiquinol-cytochrome c reductase, iron-sulfur subunit [K00411; EC 7.1.1.8]
JCM7686_3041: ubiquinol-cytochrome c reductase, cytochrome B [K00412]
JCM7686_3042: ubiquinol-cytochrome c reductase, cytochrome c1 subunit [K00413]
JCM7686_0915: protoheme IX farnesyltransferase [K02257; EC 2.5.1.141]
JCM7686_1374: cytochrome c oxidase, subunit IV [K02300]
JCM7686_0918: cytochrome c oxidase, subunit III [K02276; EC 7.1.1.9]
JCM7686_2422: cytochrome c oxidase subunit I [K02274; EC 7.1.1.9]
JCM7686_0914: cytochrome c oxidase subunit II [K02275; EC 7.1.1.9]
JCM7686_0917: cytochrome c oxidase subunit XI assembly protein [K02258]
JCM7686_1892: cytochrome c oxidase subunit XV assembly protein [K02259; EC 1.17.99.9]
JCM7686_1108: cb-type cytochrome c oxidase, subunit I [K00404; EC 7.1.1.9]
JCM7686_1109: cb-type cytochrome c oxidase, subunit II [K00405]
JCM7686_1110: cb-type cytochrome c oxidase, subunit IV [K00407]
JCM7686_1111: cb-type cytochrome c oxidase, subunit III [K00406]
JCM7686_1375: cytochrome o ubiquinol oxidase, subunit III [K02299]
JCM7686_1376: cytochrome o ubiquinol oxidase, subunit I [K02298; EC 7.1.1.3]
JCM7686_1378: cytochrome o ubiquinol oxidase, subunit II [K02297; EC 7.1.1.3]
JCM7686_0459: cytochrome bd-I oxidase subunit I, CydA [K00425; EC 7.1.1.7]
JCM7686_pAMI8p152: transmembrane cytochrome D ubiquinol oxidase subunit I [K00425; EC 7.1.1.7]
JCM7686_0460: cytochrome bd-I oxidase subunit II, CydB [K00426; EC 7.1.1.7]
JCM7686_pAMI8p153: cytochrome d ubiquinol oxidase, subunit II [K00426; EC 7.1.1.7]
JCM7686_pAMI8p154: cyd operon protein YbgT [K00424; EC 7.1.1.7]
JCM7686_2175: cytochrome c-552 [K08738]
JCM7686_2421: cytochrome c550 [K08738]
JCM7686_2151: F-type H+-transporting ATPase, subunit alpha [K02111; EC 7.1.2.2, 7.2.2.1]
JCM7686_2149: F-type H+-transporting ATPase, subunit beta [K02112; EC 7.1.2.2, 7.2.2.1]
JCM7686_2150: F-type H+-transporting ATPase, subunit gamma [K02115]
JCM7686_2152: F-type H+-transporting ATPase, subunit delta [K02113]
JCM7686_2148: F-type H+-transporting ATPase, subunit epsilon [K02114]
JCM7686_0617: ATP synthase subunit A [K02108]
JCM7686_0619: ATP synthase subunit B' [K02109]
JCM7686_0620: ATP synthase subunit B [K02109]
JCM7686_0618: ATP synthase subunit C [K02110]
JCM7686_1931: inorganic pyrophosphatase [K15986; EC 3.6.1.1]
JCM7686_2092: polyphosphate kinase [K00937; EC 2.7.4.1]
JCM7686_0676: hypothetical protein [K22468; EC 2.7.4.34]
JCM7686_2346: hypothetical protein [K22468; EC 2.7.4.34]

## Modules complete in this genome
Cytochrome c oxidase, cbb3-type (M00156)
Cytochrome bd ubiquinol oxidase (M00153)
NADH:quinone oxidoreductase, prokaryotes (M00144)
Succinate dehydrogenase, prokaryotes (M00149)
Cytochrome bc1 complex respiratory unit (M00151)
Cytochrome c oxidase, prokaryotes (M00155)
Cytochrome o ubiquinol oxidase (M00417)
F-type ATPase, prokaryotes and chloroplasts (M00157)
